A pathway in Rattus norvegicus.

Steps of the pathway (the order is not curated; it follows the arrows of the diagram):
1. Ca²⁺ -> Ca²⁺ (dashed line)
2. Ca²⁺ stimulates PKC
3. Ca²⁺ stimulates PPP3CB:Ppp3ca:Ppp3cc complex
4. PKC stimulates PPP3CB:Ppp3ca:Ppp3cc complex
5. Cd8b:Cd8a:MHC class II / CD4 complex binds TCR (stimulated by Lck)
6. TCR binds Zap70
7. TCR stimulates Lck
8. Zap70 stimulates Plcg1
9. Lck stimulates CRAC
10. PIP2 => IP3 + DAG (catalysed by Plcg1)
11. IP3 binds Itprip [endoplasmic reticulum]
12. DAG stimulates PKC
13. Nfatc2 => Nfatc2 (catalysed by Ppp3cc)
14. Nfatc2 -> Nfatc2 [nucleus] (dashed line)
15. Nfatc2 [nucleus] stimulates Mef2d [nucleus]
16. Mef2d [nucleus] binds Ep300 [nucleus]
17. Ep300 [nucleus] stimulates Nr4a1 [nucleus]
18. Nr4a1 [nucleus] stimulates [Apoptosis] [nucleus]
19. Hdac1l:Hdac2 complex binds Ep300 [nucleus]
20. Ca²⁺ binds Calm1
21. Ca²⁺ stimulates Capn2
22. Ca²⁺ -> Ca²⁺ [endoplasmic reticulum] (dashed line)
23. Calm1 stimulates PPP3CB:Ppp3ca:Ppp3cc complex
24. Calm1 stimulates Cabin1
25. Cabin1 -| PPP3CB:Ppp3ca:Ppp3cc complex
26. Cabin1 => Cabin1 [nucleus]
27. Cabin1 [nucleus] -| Mef2d [nucleus]
28. Capn2 stimulates Cabin1
29. Ca²⁺ [endoplasmic reticulum] -> Ca²⁺ (dashed line)

Gene products (19): Hdac1l, Calm1, Hdac2, Nr4a1, Atp2a1, Ep300, Lck, PPP3CB, Cabin1, Mef2d, Plcg1, Cd8b, Cd8a, Itprip, Zap70, Ppp3ca, Nfatc2, Capn2, Ppp3cc

Small molecules: IP3, Ca²⁺, PIP2, DAG

This is the pathway: Calcium mediated T-cell apoptosis involved in inclusion body myositis
Rattus norvegicus pathway, WikiPathways WP5142
This pathway was inferred from Homo sapiens pathway WP5142.gpml (WP5142_r140123) with a 84.0% conversion rate.
Classified as: disease pathway; inclusion body myositis; apoptotic cell death pathway

Inclusion body myositis is a late onset disease of the muscles. It shares both degenerative and autoimmune features, as well as genetic factors, and also is resistant to classical treatments of immunosuppressive drugs. This pathway is based on Figure 3 of Johari M. et al. 2021.

Linked pathways: Apoptosis
Diagram labels: Legend; Extracellular space; Binding; Conversion; Stimulation / activation; Calcium channel regulates intracellular Ca levels; Cytoplasm; Cellular location change; Catalysis; Phosphorylation state; Nucleus; Endoplasmic reticulum
Notes on components:
- Calm1: Refers to the calmodulin family of genes
- TCR: T cell receptor (TCR) complex
- AABR07005775.1 (Atp2a1): Calcium channel - Supervises intracellular Ca levels
- Cd8b: CD8 glycoprotein co-receptor for the T cell receptor (TCR). This is the beta isoform of the protein.
- Cd8a: CD8 glycoprotein co-receptor for the T cell receptor (TCR). This is the alpha isoform of the protein.
- MHC class II / CD4: CD4 glycoprotein co-receptor for the T cell receptor (TCR).
- Itprip: IP3 receptor for the calcium channel
References:
- Johari M. (2021) Comprehensive transcriptomic analysis shows disturbed calcium homeostasis and deregulation of T lymphocyte apoptosis in inclusion body myositis .